Organism: Ostreococcus lucimarinus
Source: MapMan bin assignment (Mercator4 X4, Ensembl Plants 39)

Genes assigned to this bin (2):
- OSTLU_13770 (predicted protein)
- OSTLU_18495 (predicted protein)

MapMan bin: RNA biosynthesis > transcriptional activation > BSD transcription factor
Identifier: 15.7.37
Parent bin: RNA biosynthesis > transcriptional activation
